Protein homeostasis > ubiquitin-proteasome system > ubiquitin-fold protein conjugation > Cullin-based ubiquitylation complexes > CUL3-BTB E3 ubiquitin ligase complexes > BTB/POZ substrate adaptor activities > substrate adaptor (SETH6)
Tarenaya hassleriana, MapMan bin assignment (PLAZA 5.0)

Identifier: 19.2.2.8.2.2.11
Parent bin: Protein homeostasis > ubiquitin-proteasome system > ubiquitin-fold protein conjugation > Cullin-based ubiquitylation complexes > CUL3-BTB E3 ubiquitin ligase complexes > BTB/POZ substrate adaptor activities

Genes assigned to this bin (2):
- THA.LOC104817520
- THA.LOC104825980
